One subsystem of EMBL GEMs Patulibacter medicamentivorans I11, a genome-scale metabolic model of Patulibacter medicamentivorans I11: 3 reactions and 2 genes.
The model file names no subsystems; reactions are grouped by the subsystem or pathway that their identifiers have in BiGG, VMH, KEGG or MetaCyc, so a group may be only a fragment of its pathway.

- O2 + Catechol → 2-Hydroxymuconate semialdehyde in the cytosol. Catechol 2 3 dioxygenase (EC 1.13.11.2), encoded by WP_007569576.1.
- H2O + 2-Hydroxymuconate semialdehyde → Formate + 2 H+ + 2-Oxopent-4-enoate in the cytosol. 2 hydroxymuconic semi aldehyde (EC 3.7.1.9), encoded by WP_007569583.1.
- H+ + NADH + O2 + Toluene → H2O + NAD+ + Benzyl alcohol in the cytosol. Toluene monooxygenase  pWW0 (EC 1.14.13, 1.14.13.), no gene assigned.

Subsystem: Aromatic Compounds Degradation, Toluene Pathway